Organism: Corallococcus macrosporus DSM 14697. Proteins placed by automatic annotation (unreviewed entries).

Sub-pathway: 2-hydroxy-3-oxobutyl phosphate from D-ribulose 5-phosphate
Step 1 of 1: 3,4-dihydroxy-2-butanone-4-phosphate synthase (EC 4.1.99.12). Genes: ribB (MYMAC_003363, A0A250JX89)
  D-ribulose 5-phosphate = (2S)-2-hydroxy-3-oxobutyl phosphate + formate + H(+) [RHEA:18457]

Sub-pathway: 5-amino-6-(D-ribitylamino)uracil from GTP
Step 1 of 4: GTP cyclohydrolase II (EC 3.5.4.25). Genes: ribA (MYMAC_004123, A0A250JZG2)
  GTP + 4 H2O = 2,5-diamino-6-hydroxy-4-(5-phosphoribosylamino)-pyrimidine + formate + 2 phosphate + 3 H(+) [RHEA:23704]
Step 2 of 4: diaminohydroxyphosphoribosylaminopyrimidine deaminase (EC 3.5.4.26); 5-amino-6-(5-phosphoribosylamino)uracil reductase (EC 1.1.1.193). Genes: MYMAC_004662 (A0A250JYV8)
  2,5-diamino-6-hydroxy-4-(5-phosphoribosylamino)-pyrimidine + H2O + H(+) = 5-amino-6-(5-phospho-D-ribosylamino)uracil + NH4(+) [RHEA:21868]
  5-amino-6-(5-phospho-D-ribitylamino)uracil + NADP(+) = 5-amino-6-(5-phospho-D-ribosylamino)uracil + NADPH + H(+) [RHEA:17845]

Sub-pathway: riboflavin from 2-hydroxy-3-oxobutyl phosphate and 5-amino-6-(D-ribitylamino)uracil
Step 1 of 2: 6,7-dimethyl-8-ribityllumazine synthase (EC 2.5.1.78). Genes: ribH (MYMAC_004660, A0A250JZ64)
  (2S)-2-hydroxy-3-oxobutyl phosphate + 5-amino-6-(D-ribitylamino)uracil = 6,7-dimethyl-8-(1-D-ribityl)lumazine + phosphate + 2 H2O + H(+) [RHEA:26152]

Not placed at a step:
Other members. Genes: MYMAC_000137 (A0A250JN73)

Pathway: riboflavin biosynthesis (cofactor biosynthesis) in Corallococcus macrosporus DSM 14697.
